One subsystem of EMBL GEMs Roseimaritima ulvae DSM 25454, a genome-scale metabolic model of Roseimaritima ulvae DSM 25454: 13 reactions and 6 genes.
The model file names no subsystems; reactions are grouped by the subsystem or pathway that their identifiers have in BiGG, VMH, KEGG or MetaCyc, so a group may be only a fragment of its pathway.

1. FASm220
   3 H+ + (S)-Methylmalonyl-CoA + 2 Nicotinamide adenine dinucleotide phosphate - reduced + Arachidic acid -> CO2 + Coenzyme A + H2O + 2 Nicotinamide adenine dinucleotide phosphate + Methyl behenic acid  (cytosol)
   Genes: WP_084427080.1

2. FASm240
   3 H+ + (S)-Methylmalonyl-CoA + 2 Nicotinamide adenine dinucleotide phosphate - reduced + Methyl behenic acid -> CO2 + Coenzyme A + H2O + 2 Nicotinamide adenine dinucleotide phosphate + Dimethyl lignoceric acid  (cytosol)
   Genes: WP_084427080.1

3. FASm260
   3 H+ + (S)-Methylmalonyl-CoA + 2 Nicotinamide adenine dinucleotide phosphate - reduced + Dimethyl lignoceric acid -> CO2 + Coenzyme A + H2O + 2 Nicotinamide adenine dinucleotide phosphate + Tri-methyl hexacosanoate  (cytosol)
   Genes: WP_084427080.1

4. FASm280
   3 H+ + (S)-Methylmalonyl-CoA + 2 Nicotinamide adenine dinucleotide phosphate - reduced + Tri-methyl hexacosanoate -> CO2 + Coenzyme A + H2O + 2 Nicotinamide adenine dinucleotide phosphate + Tetra-methyl octacosanoate  (cytosol)
   Genes: WP_084427080.1

5. PDIMAS
   2 H+ + 2 Tetra-methyl octacosanoate + Phthiocerol A -> 2 H2O + Phthiocerol dimycocerosate A (Mtb)  (cytosol)
   Genes: WP_084426137.1

6. GGLUCT2
   5 L Glutamyl L alanine -> L-Alanine + 5-Oxoproline  (cytosol)

7. ARACHTA
   Acyl carrier protein + Arachidyl coenzyme A <-> Coenzyme A + Eicosanoyl-ACP (n-C20:0)  (cytosol)

8. PREPTHS
   14 H+ + 2 Malonyl-CoA + 2 (S)-Methylmalonyl-CoA + 10 Nicotinamide adenine dinucleotide phosphate - reduced + Eicosanoyl-ACP (n-C20:0) -> 2 CO2 + 4 Coenzyme A + 5 H2O + 10 Nicotinamide adenine dinucleotide phosphate + Phthiocerol precursor bound ACP  (cytosol)
   Genes: WP_068131592.1 and WP_068132343.1 and WP_068140643.1 and WP_084427080.1

9. PREPHACPH
   H2O + Phthiocerol precursor bound ACP -> Acyl carrier protein + H+ + Phthiocerol precursor  (cytosol)

10. PREPTTA
   Acyl carrier protein + Phthiocerol precursor bound coenzyme A <-> Coenzyme A + Phthiocerol precursor bound ACP  (cytosol)

11. FACOALPREPH
   ATP + Coenzyme A + Phthiocerol precursor -> AMP + Diphosphate + Phthiocerol precursor bound coenzyme A  (cytosol)
   Genes: WP_084427560.1

12. PHTHDLS
   H+ + Phthiocerol precursor -> CO2 + Phthiodolone  (cytosol)

13. PHTHS
   S-Adenosyl-L-methionine + Nicotinamide adenine dinucleotide phosphate - reduced + Phthiodolone -> S-Adenosyl-L-homocysteine + Nicotinamide adenine dinucleotide phosphate + Phthiocerol A  (cytosol)

Genes: WP_084427560.1, WP_084427080.1, WP_084426137.1, WP_068131592.1, WP_068132343.1, WP_068140643.1

Subsystem: Membrane Metabolism